RNA biosynthesis > transcriptional regulation > transcription factor (GRAS)
Oryza sativa Japonica Group, MapMan bin assignment (MapMan store resource 541)

Identifier: 15.5.12
Parent bin: RNA biosynthesis > transcriptional regulation

Genes assigned to this bin (57):
LOC107275472, LOC107275603, LOC107275640, LOC107275825, LOC107275984, LOC107276070, LOC107276343, LOC107276448, LOC107277661, LOC107277847, LOC112937611, LOC136351129, LOC4324850, LOC4325838, LOC4325922, LOC4327499, LOC4330230, LOC4330231, LOC4330327, LOC4331920, LOC4333775, LOC4333860, LOC4333948, LOC4335878, LOC4336617,
LOC4336759, LOC4336820, LOC4339232, LOC4339687, LOC4343521, LOC4343637, LOC4343735, LOC4343753, LOC4343769, LOC4348466, LOC4349638, LOC4349729, LOC4351217, LOC4351219, LOC4351222, LOC4351362, LOC4351577, LOC4352595, LOC9268651, LOC9269685, LOC_Os01g67650, LOC_Os03g40080, LOC_Os04g37440, LOC_Os06g10900, LOC_Os06g40780,
LOC_Os10g40390, LOC_Os11g04570, LOC_Os11g11600, LOC_Os11g47890, LOC_Os11g47910, LOC_Os12g04200, LOC_Os12g04370
